# Cellular respiration > oxidative phosphorylation > ATP synthase complex > membrane MF0 subcomplex > subunit d

Organism: Marchantia polymorpha
Source: MapMan bin assignment (PLAZA 5.0)

Genes assigned to this bin (1):
- Mapoly0022s0127

Identifier: 2.4.6.1.4
Parent bin: Cellular respiration > oxidative phosphorylation > ATP synthase complex > membrane MF0 subcomplex
